Pathway: Flagellar assembly - Marinobacterium iners
KEGG pathway mgeo02040
Organism: Marinobacterium iners (Prokaryotes > Bacteria > other Gammaproteobacteria > Marinobacterium)
Genes are placed on KEGG's reference pathway by orthology. The organism may not use every step.
Class: Cellular Processes > Cell motility

Genes
* CFI10_02740: flagellar hook-basal body complex protein FliE [K02408]
* CFI10_02745: flagellar M-ring protein FliF [K02409]
* CFI10_02750: flagellar motor switch protein FliG [K02410]
* CFI10_02755: hypothetical protein [K02411]
* fliJ (CFI10_02765): flagellar export protein FliJ [K02413]
* CFI10_00790: flagellar basal body-associated protein FliL [K02415]
* CFI10_02775: flagellar protein [K02415]
* CFI10_02780: flagellar motor switch protein FliM [K02416]
* fliN (CFI10_02785): flagellar motor switch protein FliN [K02417]
* CFI10_02550: hypothetical protein [K02418]
* fliO (CFI10_02790): flagellar biosynthetic protein FliO [K02418]
* fliP (CFI10_02795): flagellar biosynthetic protein FliP [K02419]
* fliQ (CFI10_02800): flagellar biosynthetic protein FliQ [K02420]
* fliR (CFI10_02805): flagellar biosynthetic protein FliR [K02421]
* flhA (CFI10_02815): flagellar biosynthesis protein FlhA [K02400]
* CFI10_02810: flagellar biosynthesis protein FlhB [K02401]
* flgA (CFI10_02475): flagella basal body P-ring formation protein FlgA [K02386]
* CFI10_02490: flagellar basal body rod protein FlgB [K02387]
* flgC (CFI10_02495): flagellar basal body rod protein FlgC [K02388]
* CFI10_02500: flagellar biosynthesis protein FlgD [K02389]
* flgF (CFI10_02515): flagellar basal-body rod protein FlgF [K02391]
* flgG (CFI10_02520): flagellar basal-body rod protein FlgG [K02392]
* CFI10_02525: flagellar basal body L-ring protein [K02393]
* CFI10_02530: flagellar biosynthesis protein FlgI [K02394]
* CFI10_02535: flagellar assembly peptidoglycan hydrolase FlgJ [K02395]
* CFI10_02540: flagellar hook-associated protein FlgK [K02396]
* flgL (CFI10_02545): flagellar hook-associated protein 3 [K02397]
* CFI10_16020: hypothetical protein [K24344]
* CFI10_16015: hypothetical protein [K09860]
* CFI10_03800: flagellar protein MotY [K21218]
* CFI10_02555: flagellin [K02406]
* CFI10_02565: flagellar hook protein [K02407]
* fliS (CFI10_02570): flagellar export chaperone FliS [K02422]
* motC (CFI10_02855): flagellar motor protein [K02556]
* CFI10_03200: motility protein A [K02556]
* CFI10_16290: flagellar motor protein PomA [K02556]
* CFI10_02860: chemotaxis protein MotB [K02557]
* CFI10_03195: hypothetical protein [K02557]
* CFI10_16285: flagellar motor protein MotB [K02557]
* flgM (CFI10_02470): flagellar biosynthesis anti-sigma factor FlgM [K02398]
* CFI10_02465: hypothetical protein [K02399]
* CFI10_03025: RNA polymerase sigma factor RpoD [K03086]
* CFI10_02680: sigma-54-dependent Fis family transcriptional regulator [K10941]
* CFI10_03340: RNA polymerase factor sigma-54 [K03092]
* CFI10_02690: sigma-54-dependent Fis family transcriptional regulator [K10943]
* fliA (CFI10_02830): RNA polymerase sigma factor FliA [K02405]
